1,6-anhydro-N-acetylmuramate degradation in Vibrio inusitatus NBRC 102082

Class: Amino-sugar metabolism. Proteins placed by automatic annotation (unreviewed entries).

Member: anhydro-N-acetylmuramic acid kinase (EC 2.7.1.170). Genes: anmK (VIN01S_14440, A0A4Y3HV62)
  1,6-anhydro-N-acetyl-beta-muramate + ATP + H2O = N-acetyl-D-muramate 6-phosphate + ADP + H(+) [RHEA:24952]
Member: N-acetylmuramic acid 6-phosphate etherase (EC 4.2.1.126). Genes: murQ2 (VIN01S_14430, A0A4Y3HU19)
  N-acetyl-D-muramate 6-phosphate + H2O = N-acetyl-D-glucosamine 6-phosphate + (R)-lactate [RHEA:26410]
